Oxidoreductases: acting on the CH-OH group of donors (EC 1.1) in the metabolic network bigg_iLJ478 of Thermotoga maritima (strain ATCC 43589 / DSM 3109 / JCM 10099 / NBRC 100826 / MSB8)

- Hydroxypyruvate reductase (NADH) (HPYRRx): (R)-glycerate + NAD(+) <=> NADH + H(+) + 3-hydroxypyruvate [cytoplasm]. Genes: THEMA_07310. EC 1.1.1.81
- Glycerol dehydrogenase (GLYCDx): NADH + H(+) + dihydroxyacetone <=> NAD(+) + glycerol [cytoplasm]. Genes: TM_0423. EC 1.1.1.6
- Phosphogluconate dehydrogenase (GND): NADP(+) + 6-phospho-D-gluconate => NADPH + CO2 + D-ribulose 5-phosphate [cytoplasm]. Genes: TM_0438. EC 1.1.1.44
- Histidinol dehydrogenase (HISTD): L-histidinol + 2 NAD(+) + H2O => L-histidine + 2 NADH + 3 H(+) [cytoplasm]. Genes: TM_1041. EC 1.1.1.23
- Homoserine dehydrogenase (NADPH) (HSDy): NADP(+) + L-homoserine <=> NADPH + H(+) + L-aspartate 4-semialdehyde [cytoplasm]. Genes: TM_0547. EC 1.1.1.3
- 3-isopropylmalate dehydrogenase (IPMD): NADH + (2S)-2-isopropyl-3-oxosuccinate + H(+) <=> NAD(+) + (2R,3S)-3-isopropylmalate [cytoplasm]. Genes: TM_0556. EC 1.1.1.85
- L-lactate dehydrogenase (LDH_L): NADH + H(+) + pyruvate <=> NAD(+) + (S)-lactate [cytoplasm]. Genes: TM_1867. EC 1.1.1.27
- 3-Mercaptolactate:NAD+ oxidoreductase irreversible (MCLORi): 2-oxo-3-sulfanylpropanoate + NADH + 2 H(+) => NAD(+) + 3-mercaptolactic acid [cytoplasm]. Genes: TM_1867. EC 1.1.1.27
- 2-Oxo-4-methyl-3-carboxypentanoate decarboxylation (OMCDC): (2S)-2-isopropyl-3-oxosuccinate + H(+) => CO2 + 4-methyl-2-oxopentanoate [cytoplasm]. Genes: S_0001. EC 1.1.1.85
- Phosphoglycerate dehydrogenase (PGCD): NAD(+) + (2R)-3-phosphoglycerate => NADH + H(+) + 3-phosphooxypyruvate [cytoplasm]. Genes: TM_0327. EC 1.1.1.95
- Shikimate dehydrogenase (SHK3Dr): NADP(+) + shikimate <=> NADPH + H(+) + 3-dehydroshikimate [cytoplasm]. Genes: TM_0346. EC 1.1.1.25
- Ketol-acid reductoisomerase (2-Acetolactate) (KARA2): (2R,3R)-2,3-dihydroxy-3-methylpentanoate + NADP(+) <=> NADPH + H(+) + (S)-2-ethyl-2-hydroxy-3-oxobutanoate [cytoplasm]. Genes: TM_0550. EC 1.1.1.86
- Mannonate oxidoreductase (MANAO): NADH + beta-D-fructuronic acid <=> D-mannonate + NAD(+) [cytoplasm]. Genes: TM_0068. EC 1.1.1.57
- Mannitol dehydrogenase (fructose) (MNLDH2): D-mannitol + NAD(+) => NADH + beta-D-fructose + H(+) [cytoplasm]. Genes: TM_0298. EC 1.1.1.11, 1.1.1.67
- 1-deoxy-D-xylulose reductoisomerase (DXPRIi): NADP(+) + 2-C-methyl-D-erythritol 4-phosphate <=> NADPH + H(+) + 1-deoxy-D-xylulose 5-phosphate [cytoplasm]. Genes: TM_0889. EC 1.1.1.267
- Ketol-acid reductoisomerase (2,3-dihydroxy-3-methylbutanoate) (KARA1): (2S)-2-acetolactate + NADPH + H(+) <=> NADP(+) + (2R)-2,3-dihydroxy-3-methylbutanoate [cytoplasm]. Genes: TM_0550. EC 1.1.1.86
- IMP dehydrogenase (IMPD): IMP + NAD(+) + H2O => XMP + NADH + H(+) [cytoplasm]. Genes: TM_1347. EC 1.1.1.205
- Isocitrate dehydrogenase (NADP) (ICDHyr): NADP(+) + isocitrate(3-) <=> 2-oxoglutarate + NADPH + CO2 [cytoplasm]. Genes: TM_1148. EC 1.1.1.42
- Mannitol dehydrogenase (MNLDHr): NADH + D-mannose + H(+) <=> D-mannitol + NAD(+) [cytoplasm]. Genes: TM_0298. EC 1.1.1.21, 1.1.1.255
- Malic enzyme (NAD) (ME1): (S)-malate + NAD(+) => NADH + CO2 + pyruvate [cytoplasm]. Genes: TM_0542. EC 1.1.1.38
- Malate dehydrogenase (MDH): NADH + H(+) + oxaloacetate <=> (S)-malate + NAD(+) [cytoplasm]. Genes: TM_1867. EC 1.1.1.27
- UDPglucose 6-dehydrogenase (UDPGD): UDP-alpha-D-glucose + 2 NAD(+) + H2O => UDP-alpha-D-glucuronate + 2 NADH + 3 H(+) [cytoplasm]. Genes: TM_0583. EC 1.1.1.22
- Glucose 6-phosphate dehydrogenase (G6PDH2r): D-glucose 6-phosphate + NADP(+) => 6-phospho-D-glucono-1,5-lactone + NADPH + H(+) [cytoplasm]. Genes: TM_1155. EC 1.1.1.49
- 5-amino-6-(5-phosphoribosylamino)uracil reductase (APRAUR): 5-amino-6-(5-phospho-D-ribosylamino)uracil + NADPH + H(+) => 5-amino-6-(5-phospho-D-ribitylamino)uracil + NADP(+) [cytoplasm]. Genes: TM_1828. EC 1.1.1.193
- Glycerol 3 phosphate dehydrogenase NAD (G3PD1ir): NADH + H(+) + dihydroxyacetone phosphate <=> NAD(+) + sn-glycerol 3-phosphate [cytoplasm]. Genes: TM_1432 or TM0378. EC 1.1.1.94, 1.1.1.8
- Alcohol dehydrogenase (glycerol) (ALCD19): NADH + D-glyceraldehyde + H(+) <=> NAD(+) + glycerol [cytoplasm]. Genes: TM_0111 and TM_0920. EC 1.1.1.1
- Aldose reductase (methylglyoxal) (ALR2): NADPH + H(+) + methylglyoxal => NADP(+) + hydroxyacetone [cytoplasm]. Genes: TM_0412. EC 1.1.1.2, 1.1.1.21, 1.1.1.n11
- 2-dehydropantoate 2-reductase (DPR): NADPH + H(+) + 2-dehydropantoate => NADP(+) + (R)-pantoate [cytoplasm]. Genes: TM_0550. EC 1.1.1.86
